Pathway: Taurine and hypotaurine metabolism - Pectobacterium aquaticum
KEGG pathway paqu00430
Organism: Pectobacterium aquaticum (Prokaryotes > Bacteria > Enterobacteria > Pectobacterium)
Projected from a reference pathway through KEGG orthologs, so not all of it need apply to this organism.
Class: Metabolism > Metabolism of other amino acids

[Phosphate acetyltransferase-acetate kinase pathway, acetyl-CoA => acetate (module M00579, complete in this genome)]
1. Acetyl-CoA <=> Acetyl phosphate. Acetyl-CoA + Orthophosphate <=> CoA + Acetyl phosphate (R00230, EC 2.3.1.8). Catalysed by phosphate acetyltransferase: pta (DMB82_0007380).
2. Acetyl phosphate <=> Acetate. ATP + Acetate <=> ADP + Acetyl phosphate (R00315, EC 2.7.2.1). Catalysed by acetate kinase: ackA (DMB82_0007385).

[Further reactions]
* Taurine => 5-L-Glutamyl-taurine. (5-L-Glutamyl)-peptide + Taurine <=> Peptide + 5-L-Glutamyl-taurine (R01687, EC 2.3.2.2). Catalysed by gamma-glutamyltranspeptidase / glutathione hydrolase: ggt (DMB82_0000315).

[Modules complete in this genome]
* Phosphate acetyltransferase-acetate kinase pathway, acetyl-CoA => acetate (M00579)
